AMP biosynthesis via de novo pathway in Cercospora berteroae

Class: Purine metabolism. Proteins placed by automatic annotation (unreviewed entries).

Sub-pathway: AMP from IMP
Step 1 of 2: adenylosuccinate synthase (EC 6.3.4.4). Genes: CBER1_07783 (A0A2S6BUD8)
  IMP + L-aspartate + GTP = N(6)-(1,2-dicarboxyethyl)-AMP + GDP + phosphate + 2 H(+) [RHEA:15753]
Step 2 of 2: adenylosuccinate lyase (EC 4.3.2.2). Genes: CBER1_11254 (A0A2S6C022)
  (2S)-2-[5-amino-1-(5-phospho-beta-D-ribosyl)imidazole-4-carboxamido]succinate = 5-amino-1-(5-phospho-beta-D-ribosyl)imidazole-4-carboxamide + fumarate [RHEA:23920]
  N(6)-(1,2-dicarboxyethyl)-AMP = fumarate + AMP [RHEA:16853]
